IMP biosynthesis via salvage pathway in Aedoeadaptatus coxii

Class: Purine metabolism. Proteins placed by automatic annotation (unreviewed entries).

Sub-pathway: IMP from hypoxanthine
Step 1 of 1: hypoxanthine phosphoribosyltransferase (EC 2.4.2.8). Genes: HMPREF1863_01259 (A0A134ADP8)
  IMP + diphosphate = hypoxanthine + 5-phospho-alpha-D-ribose 1-diphosphate [RHEA:17973]
  GMP + diphosphate = guanine + 5-phospho-alpha-D-ribose 1-diphosphate [RHEA:25424]
Step 1 of 1: hypoxanthine phosphoribosyltransferase (EC 2.4.2.8). Genes: HMPREF1863_00761 (A0A134AHA3)
  GMP + diphosphate = guanine + 5-phospho-alpha-D-ribose 1-diphosphate [RHEA:25424]
  IMP + diphosphate = hypoxanthine + 5-phospho-alpha-D-ribose 1-diphosphate [RHEA:17973]
